AGORA2 Shigella dysenteriae Sd197: Pentose and glucuronate interconversions
Organism: Shigella dysenteriae Sd197
16 reactions and 22 genes.

1. arabinose-5-phosphate isomerase, EC 5.3.1.13
   D-ribulose 5-phosphate(2-) <=> D-Arabinose 5-phosphate  (cytosol)
   Genes: g.231.peg.3977

2. L-arabinose isomerase, EC 5.3.1.4
   L-arabinose <=> L-Ribulose  (cytosol)
   Genes: g.231.peg.72 or g.231.peg.1190

3. D ribose aldose ketose isomerase
   D-ribose <=> D-ribulose  (cytosol)
   Genes: g.231.peg.841

4. glucuronate isomerase (D-glucuronate), EC 5.3.1.12
   D-glucuronate <=> D-Fructuronate  (cytosol)
   Genes: g.231.peg.3112 or g.231.peg.3067

5. Mannonate oxidoreductase, EC 1.1.1.57
   D-Mannonate + NAD+ <=> D-Fructuronate + H+ + NADH  (cytosol)
   Genes: g.231.peg.930 or g.231.peg.1708 or g.231.peg.59

6. glucuronate isomerase (D-galacturonate), EC 5.3.1.12
   D-Galacturonate <=> D-Tagaturonate  (cytosol)
   Genes: g.231.peg.3067 or g.231.peg.3112

7. tagaturonate reductase, EC 1.1.1.58
   D-Altronate + NAD+ <=> H+ + NADH + D-Tagaturonate  (cytosol)
   Genes: g.231.peg.1060 or g.231.peg.1177

8. 3-keto-L-gulonate 6-phosphate decarboxylase, EC 4.1.1.85
   3-keto-L-gulonate-6-phosphate + H+ => CO2 + L-Xylulose 5-phosphate  (cytosol)
   Genes: g.231.peg.4387

9. L-ribulose-5-phosphate 3-epimerase, EC 5.1.3.22, 5.-.-.-
   L-Ribulose 5-phosphate <=> L-Xylulose 5-phosphate  (cytosol)
   Genes: 300267.13.4381_38.peg or 300267.13.5154_37.peg or 300267.13.5155_37.peg

10. lacaldehyde reductase (R-propane-1,2-diol forming), EC 1.1.1.77
   H+ + (R)-lactaldehyde + NADH <=> (R)-propane-1,2-diol + NAD+  (cytosol)
   Genes: g.231.peg.2398

11. D-mannonate hydrolyase, EC 4.2.1.8
   D-Mannonate => 2-Dehydro-3-deoxy-D-gluconate + H2O  (cytosol)
   Genes: g.231.peg.233

12. ATP:D-ribulose-5-phosphate 1-phosphotransferase, EC 2.7.1.19
   ATP + D-ribulose 5-phosphate(2-) <=> ADP + H+ + D-Ribulose 1,5-bisphosphate  (cytosol)
   Genes: g.231.peg.5702

13. L-ribulose-phosphate 4-epimerase, EC 5.1.3.4
   L-Ribulose 5-phosphate <=> D-xylulose 5-phosphate(2-)  (cytosol)
   Genes: g.231.peg.119

14. Rhamnulokinase, EC 2.7.1.5
   ATP + L-xylulose <=> ADP + H+ + L-Xylulose 1-phosphate  (cytosol)
   Genes: g.231.peg.3217

15. UDPglucoseNAD+ oxidoreductase, EC 1.1.1.22
   H2O + 2 NAD+ + UDPglucose <=> 3 H+ + 2 NADH + UDP-D-glucuronate  (cytosol)
   Genes: g.231.peg.1959

16. xylose isomerase, EC 5.3.1.5
   aldehydo-D-xylose <=> D-xylulose  (cytosol)
   Genes: g.231.peg.4515